A KEGG organism pathway
Organism: Tuber melanosporum (Eukaryotes > Fungi > Ascomycetes > Pezizomycetes)
Derived from the reference map by orthology, which does not show that the pathway is active here.

## Reaction sequence 1
Step 1: 3-Phospho-D-glycerate => 3-Phosphonooxypyruvate. 3-Phospho-D-glycerate + NAD+ <=> 3-Phosphonooxypyruvate + NADH + H+ (R01513, EC 1.1.1.95). Catalysed by D-3-phosphoglycerate dehydrogenase / 2-oxoglutarate reductase: GSTUM_00002422001.
Step 2: 3-Phosphonooxypyruvate => O-Phospho-L-serine. O-Phospho-L-serine + 2-Oxoglutarate <=> 3-Phosphonooxypyruvate + L-Glutamate (R04173, EC 2.6.1.52). Catalysed by phosphoserine aminotransferase: GSTUM_00008046001.
Step 3: O-Phospho-L-serine => L-Serine. O-Phospho-L-serine + H2O <=> L-Serine + Orthophosphate (R00582, EC 3.1.3.3). Catalysed by phosphoserine phosphatase: GSTUM_00004781001.

## Reaction sequence 2 (genes listed for only part of it)
Step 1: Formaldehyde => Glycerone. Reaction R01440. No gene is listed for this step.
Step 2: Glycerone => Glycerone phosphate. Reaction R01011. No gene is listed for this step.
Step 3: Glycerone phosphate <=> D-Fructose 1,6-bisphosphate. D-Fructose 1,6-bisphosphate <=> Glycerone phosphate + D-Glyceraldehyde 3-phosphate (R01068, EC 4.1.2.13). Catalysed by fructose-bisphosphate aldolase, class II: GSTUM_00001447001, GSTUM_00001593001.
Step 4: D-Fructose 1,6-bisphosphate => D-Fructose 6-phosphate. D-Fructose 1,6-bisphosphate + H2O <=> D-Fructose 6-phosphate + Orthophosphate (R00762, EC 3.1.3.11). Catalysed by fructose-1,6-bisphosphatase I: GSTUM_00000649001.

## Further reactions
* Glycine => L-Serine. 5,10-Methylenetetrahydrofolate + Glycine + H2O <=> Tetrahydrofolate + L-Serine (R00945, EC 2.1.2.1). Catalysed by glycine hydroxymethyltransferase: GSTUM_00005470001, GSTUM_00006315001.
* L-Serine => Hydroxypyruvate. L-Serine + Glyoxylate <=> Hydroxypyruvate + Glycine (R00588, EC 2.6.1.45). Catalysed by alanine-glyoxylate transaminase / serine-glyoxylate transaminase / serine-pyruvate transaminase: GSTUM_00011761001.
* 2-Phospho-D-glycerate <=> Phosphoenolpyruvate. 2-Phospho-D-glycerate <=> Phosphoenolpyruvate + H2O (R00658, EC 4.2.1.11). Catalysed by enolase 1/2/3: GSTUM_00009058001.
* Acetate <=> Acetyl-CoA. ATP + Acetate + CoA <=> AMP + Diphosphate + Acetyl-CoA (R00235, EC 6.2.1.1). Catalysed by acetyl-CoA synthetase: GSTUM_00002338001.
* D-Fructose 6-phosphate => D-Fructose 1,6-bisphosphate. ATP + D-Fructose 6-phosphate <=> ADP + D-Fructose 1,6-bisphosphate (R00756, EC 2.7.1.11). Catalysed by 6-phosphofructokinase 1: GSTUM_00009355001.
* L-Serine => 5,10-Methylenetetrahydromethanopterin. L-Serine + 5,6,7,8-Tetrahydromethanopterin <=> 5,10-Methylenetetrahydromethanopterin + Glycine + H2O (R09099, EC 2.1.2.1). Catalysed by glycine hydroxymethyltransferase: GSTUM_00005470001, GSTUM_00006315001.
* 2-Phospho-D-glycerate <=> 3-Phospho-D-glycerate (R01518, EC 5.4.2.12). Catalysed by 2,3-bisphosphoglycerate-independent phosphoglycerate mutase: GSTUM_00008020001.
* S-(Hydroxymethyl)glutathione => S-Formylglutathione. S-(Hydroxymethyl)glutathione + NAD+ <=> S-Formylglutathione + NADH + H+ (R06983, EC 1.1.1.284). Catalysed by S-(hydroxymethyl)glutathione dehydrogenase / alcohol dehydrogenase: GSTUM_00005441001.
* S-Formylglutathione => Formate. S-Formylglutathione + H2O <=> Formate + Glutathione (R00527, EC 3.1.2.12). Catalysed by S-formylglutathione hydrolase: GSTUM_00009714001.
* Methanol => Formaldehyde. Methanol + Oxygen <=> Formaldehyde + Hydrogen peroxide (R00608, EC 1.1.3.13). Catalysed by alcohol oxidase: GSTUM_00004141001.

## Compounds on the reference map, across all species
CO2; Pyruvate; Acetyl-CoA; Acetate; Oxaloacetate; Glycine; Glyoxylate; Formate; L-Serine; Formaldehyde; Phosphoenolpyruvate; L-Tyrosine; D-Fructose 6-phosphate; Tetrahydrofolate; Glycerone phosphate; D-Glyceraldehyde 3-phosphate; Methanol; 5,10-Methylenetetrahydrofolate; (S)-Malate; Hydroxypyruvate; Glycerone; 3-Phospho-D-glycerate; D-Ribulose 5-phosphate; Methylamine; Acetyl phosphate; D-Xylulose 5-phosphate; CO; D-Glycerate; 2-Oxoadipate; D-Fructose 1,6-bisphosphate; Tyramine; Dimethylamine; Trimethylamine; Sulfoacetaldehyde; 2-Phospho-D-glycerate; Methanofuran; Coenzyme F420; Formylmethanofuran; O-Phospho-L-serine; S-Formylglutathione; N-Methyl-L-glutamate; Reduced coenzyme F420; Trimethylamine N-oxide; 5,6,7,8-Tetrahydromethanopterin; 5-Formyl-5,6,7,8-tetrahydromethanopterin; Methane; 3-Phosphonooxypyruvate; Coenzyme M; 2-(Methylthio)ethanesulfonate; 5,10-Methenyltetrahydromethanopterin; L-Malyl-CoA; 5,10-Methylenetetrahydromethanopterin; 5-Methyl-5,6,7,8-tetrahydromethanopterin; Coenzyme B; 5-Amino-6-(1-D-ribitylamino)uracil; Coenzyme M 7-mercaptoheptanoylthreonine-phosphate heterodisulfide; 3-Sulfopyruvate; D-arabino-Hex-3-ulose 6-phosphate; (2R)-O-Phospho-3-sulfolactate; (2R)-3-Sulfolactate; S-(Hydroxymethyl)glutathione; (R)-(Homo)2-citrate; 2-Oxopimelate; 2-Oxosuberate; 7-Oxoheptanoic acid; 7-Mercaptoheptanoic acid; 7-Mercaptoheptanoylthreonine; (-)-threo-Iso(homo)2-citrate; (R)-(Homo)3-citrate; (-)-threo-Iso(homo)3-citrate; 5-Methyl-H4SPT; Tetrahydrosarcinapterin; Coenzyme F420-3; Coenzyme F420-1; Coenzyme F420-0; 7,8-Didemethyl-8-hydroxy-5-deazariboflavin; (2S)-Lactyl-2-diphospho-5'-guanosine; (2S)-2-Phospholactate; cis-(Homo)2-aconitate; cis-(Homo)3-aconitate; gamma-Glutamyltyramine; (5-Formylfuran-3-yl)methyl phosphate; [5-(Aminomethyl)furan-3-yl]methyl phosphate; [5-(Aminomethyl)furan-3-yl]methyl diphosphate; (4-{4-[2-(gamma-L-Glutamylamino)ethyl]phenoxymethyl}furan-2-yl)methanamine; 5-Amino-5-(4-hydroxybenzyl)-6-(D-ribitylimino)-5,6-dihydrouracil; Dehydro coenzyme F420-0; Enolpyruvoyl-2-diphospho-5'-guanosine

The pathway described above: Methane metabolism - Tuber melanosporum
KEGG pathway tml00680
Class: Metabolism > Energy metabolism

Methane is metabolized principally by methanotrophs and methanogens in the global carbon cycle. Methanotrophs consume methane as the only source of carbon, while methanogens produce methane as a metabolic byproduct. Methylotrophs, which are microorganisms that can obtain energy for growth by oxidizing one-carbon compounds, such as methanol and methane, are situated between methanotrophs and methanogens. Methanogens can obtain energy for growth by converting a limited number of substrates to methane under anaerobic conditions. Three types of methanogenic pathways are known: CO2 to methane, methanol to methane, and acetate to methane. Methanogens use 2-mercaptoethanesulfonate (CoM; coenzyme M) as the terminal methyl carrier in methanogenesis and have four enzymes for CoM biosynthesis. Coenzyme B-Coenzyme M heterodisulfide reductase (Hdr), requiring for the final reaction steps of methanogenic pathway, is divided into two types: cytoplasmic HdrABC in most methanogens and membrane-bound HdrED in Methanosarcina species. In methanotrophs and methyltrophs methane is oxidized to form formaldehyde, which is at the diverging point for further oxidation to CO2 for energy source and assimilation for biosynthesis. There are three pathways that convert formaldehyde to C2 or C3 compounds: serine pathway, ribulose monophosphate pathway, and xylulose monophosphate pathway. The first two pathways are found in prokaryotes and the third is found in yeast. As a special case of methylotrophs, various amines can be used as carbon sources in trimethylamine metabolism.

## Modules complete in this genome
* Serine biosynthesis, glycerate-3P => serine (M00020)

## Related pathways
* Glycolysis / Gluconeogenesis; Pentose phosphate pathway; Glycine, serine and threonine metabolism; Lysine biosynthesis; Glyoxylate and dicarboxylate metabolism; Riboflavin metabolism; Folate biosynthesis; Nitrogen metabolism; Sulfur metabolism
